Biotin biosynthesis in Sphingobium subterraneum

Class: Cofactor biosynthesis. Proteins placed by automatic annotation (unreviewed entries).

Sub-pathway: 7,8-diaminononanoate from 8-amino-7-oxononanoate (SAM route)
Step 1 of 1: adenosylmethionine--8-amino-7-oxononanoate transaminase (EC 2.6.1.62). Genes: bioA (FHS92_002200, A0A841J7F0)
  (8S)-8-amino-7-oxononanoate + S-adenosyl-L-methionine = S-adenosyl-4-methylsulfanyl-2-oxobutanoate + (7R,8S)-7,8-diammoniononanoate [RHEA:16861]

Sub-pathway: biotin from 7,8-diaminononanoate
Step 1 of 2: dethiobiotin synthase (EC 6.3.3.3). Genes: bioD (FHS92_002201, A0A841J4L4)
  (7R,8S)-7,8-diammoniononanoate + CO2 + ATP = (4R,5S)-dethiobiotin + ADP + phosphate + 3 H(+) [RHEA:15805]
  (7R,8S)-8-amino-7-(carboxyamino)nonanoate + ATP = (4R,5S)-dethiobiotin + ADP + phosphate + H(+) [RHEA:63684]
Step 2 of 2: biotin synthase (EC 2.8.1.6). Genes: bioB (FHS92_000972, A0A841J3U1)
  (4R,5S)-dethiobiotin + (sulfur carrier)-SH + 2 reduced [2Fe-2S]-[ferredoxin] + 2 S-adenosyl-L-methionine = (sulfur carrier)-H + biotin + 2 5'-deoxyadenosine + 2 L-methionine + 2 oxidized [2Fe-2S]-[ferredoxin] [RHEA:22060]

Not placed at a step:
Member: malonyl-[acyl-carrier protein] O-methyltransferase (EC 2.1.1.197). Genes: bioC (FHS92_002577, A0A841J296)
  malonyl-[ACP] + S-adenosyl-L-methionine = malonyl-[ACP] methyl ester + S-adenosyl-L-homocysteine [RHEA:17105]
